Organism: Kocuria subflava. Proteins placed by automatic annotation (unreviewed entries).

Sub-pathway: isopentenyl diphosphate from 1-deoxy-D-xylulose 5-phosphate
Step 1 of 6: 1-deoxy-D-xylulose-5-phosphate reductoisomerase (EC 1.1.1.267). Genes: dxr (GTW58_08155, A0A846TL26)
  2-C-methyl-D-erythritol 4-phosphate + NADP(+) = 1-deoxy-D-xylulose 5-phosphate + NADPH + H(+) [RHEA:13717]
Step 2 of 6: 2-C-methyl-D-erythritol 4-phosphate cytidylyltransferase (EC 2.7.7.60). Genes: ispD (GTW58_10935, A0A846TXR9)
  2-C-methyl-D-erythritol 4-phosphate + CTP + H(+) = 4-CDP-2-C-methyl-D-erythritol + diphosphate [RHEA:13429]
Step 3 of 6: 4-(cytidine 5'-diphospho)-2-C-methyl-D-erythritol kinase (EC 2.7.1.148). Genes: ispE (GTW58_05700, A0A846U3V8)
  4-CDP-2-C-methyl-D-erythritol + ATP = 4-CDP-2-C-methyl-D-erythritol 2-phosphate + ADP + H(+) [RHEA:18437]
Step 4 of 6: 2-C-methyl-D-erythritol 2,4-cyclodiphosphate synthase (EC 4.6.1.12). Genes: ispF (GTW58_10930, A0A846TPR5)
  4-CDP-2-C-methyl-D-erythritol 2-phosphate = 2-C-methyl-D-erythritol 2,4-cyclic diphosphate + CMP [RHEA:23864]
Step 5 of 6: (E)-4-hydroxy-3-methylbut-2-enyl-diphosphate synthase (flavodoxin) (EC 1.17.7.3). Genes: ispG (GTW58_07295, A0A846TVK9)
  (2E)-4-hydroxy-3-methylbut-2-enyl diphosphate + oxidized [flavodoxin] + H2O + 2 H(+) = 2-C-methyl-D-erythritol 2,4-cyclic diphosphate + reduced [flavodoxin] [RHEA:43604]
Step 6 of 6: 4-hydroxy-3-methylbut-2-enyl diphosphate reductase (EC 1.17.7.4). Genes: ispH (GTW58_08585, A0A846TLB1)
  isopentenyl diphosphate + 2 oxidized [2Fe-2S]-[ferredoxin] + H2O = (2E)-4-hydroxy-3-methylbut-2-enyl diphosphate + 2 reduced [2Fe-2S]-[ferredoxin] + 2 H(+) [RHEA:24488]
  dimethylallyl diphosphate + 2 oxidized [2Fe-2S]-[ferredoxin] + H2O = (2E)-4-hydroxy-3-methylbut-2-enyl diphosphate + 2 reduced [2Fe-2S]-[ferredoxin] + 2 H(+) [RHEA:24825]

Pathway: isopentenyl diphosphate biosynthesis via DXP pathway (isoprenoid biosynthesis) in Kocuria subflava.
